Organism: Mus musculus (translated from human by orthology)
Modification: phosphorylation
Evidence: text mining, prediction, high-throughput screens or automatic expansion of pathway diagrams; not curated as such by hand; the effect may be indirect

Proteins and sites reported downstream:
- Esr1: Ser122 [REACH, Sparser; PMID 30034315]; Ser171 [REACH, Sparser; PMID 30034315]
- Gsk3b: Ser9 [REACH; PMID 21329734]
- Mtor: Ser2448 [REACH, Sparser; PMID 21329734]
- Nos3: Ser1176 [REACH, Sparser; PMID 19393628]

Upstream protein: Nampt
Protein name: Nicotinamide phosphoribosyltransferase